One subsystem of EMBL GEMs Syntrophaceticus schinkii Sp3, a genome-scale metabolic model of Syntrophaceticus schinkii Sp3: 3 reactions and 2 genes.
The model file names no subsystems; reactions are grouped by the subsystem or pathway that their identifiers have in BiGG, VMH, KEGG or MetaCyc, so a group may be only a fragment of its pathway.

1. Hydroxyacylglutathione hydrolase, EC 3.1.2.6
   H2O + (R)-S-Lactoylglutathione → Reduced glutathione + H+ + D-Lactate  (cytosol)
   Genes: WP_044664248.1

2. Methylglyoxal synthase, EC 4.2.3.3
   Dihydroxyacetone phosphate → Methylglyoxal + Phosphate  (cytosol)
   Genes: none (spontaneous)

3. Aldose reductase (methylglyoxal), EC 1.1.1.-
   H+ + Methylglyoxal + NADPH → Acetol + NADP+  (cytosol)
   Genes: WP_044665862.1

Genes: WP_044665862.1, WP_044664248.1

Subsystem: Methylglyoxal Metabolism